FMN biosynthesis in Spongiibacter nanhainus

Class: Cofactor biosynthesis. Proteins placed by automatic annotation (unreviewed entries).

Sub-pathway: FMN from riboflavin (ATP route)
Step 1 of 1: riboflavin kinase (EC 2.7.1.26); FAD synthase (EC 2.7.7.2). Genes: ribF (I6N98_11680, A0A7T4UPG8)
  riboflavin + ATP = FMN + ADP + H(+) [RHEA:14357]
  FMN + ATP + H(+) = FAD + diphosphate [RHEA:17237]
